DTTP biosynthesis in Parapontixanthobacter aurantiacus

Class: Pyrimidine metabolism. Proteins placed by automatic annotation (unreviewed entries).

Member: thymidylate synthase (EC 2.1.1.45). Genes: thyA (GRI38_03750, A0A844ZBG3)
  dUMP + (6R)-5,10-methylene-5,6,7,8-tetrahydrofolate = 7,8-dihydrofolate + dTMP [RHEA:12104]
